Pathway: Bacterial chemotaxis - Deinococcus peraridilitoris
KEGG pathway dpd02030
Organism: Deinococcus peraridilitoris (Prokaryotes > Bacteria > Deinococcota > Deinococcus)
Projected from a reference pathway through KEGG orthologs, so not all of it need apply to this organism.
Only part of this genome's gene assignments is listed here.
Class: Cellular Processes > Cell motility

Genes
Deipe_2414: methylase of chemotaxis methyl-accepting protein [K00575; EC 2.1.1.80]
Deipe_3175: chemotaxis response regulator containing a CheY-like receiver domain and a methylesterase domain protein [K03412; EC 3.1.1.61, 3.5.1.44]
